Cysteine biosynthesis in Zhaonella formicivorans K32

Genome GCF_004353525.1 (Clostridia); 3 of 8 orthologous groups present.

- CysI, Sulfite reductase beta subunit (hemoprotein) (COG0155; EC 1.8.1.2): EYS13_RS11235 (WP_227762519.1, 237 aa), EYS13_RS12185 (WP_227763036.1, 788 aa)
  hydrogen sulfide + 3 NADP(+) + 3 H2O = sulfite + 3 NADPH + 4 H(+)
- CysE, Serine acetyltransferase (COG1045; EC 2.3.1.30): EYS13_RS14385 (WP_227764077.1, 232 aa)
  L-serine + acetyl-CoA = O-acetyl-L-serine + CoA
- CysK, Cysteine synthase (COG0031; EC 2.5.1.47): EYS13_RS00370 (WP_227764868.1, 498 aa), EYS13_RS03075 (WP_227765814.1, 309 aa), EYS13_RS07240 (WP_227767375.1, 309 aa)
  O-acetyl-L-serine + hydrogen sulfide = L-cysteine + acetate
Not found in this genome: CysN (COG2895), MET3 (COG2046), CysC (COG0529), CysH (COG0175), CysJ (COG0369)
